L-homocysteine biosynthesis in Bathymodiolus thermophilus thioautotrophic gill symbiont

Class: Amino-acid biosynthesis. Proteins placed by automatic annotation (unreviewed entries).

Sub-pathway: L-homocysteine from S-adenosyl-L-homocysteine
Step 1 of 1: adenosylhomocysteinase (EC 3.13.2.1). Genes: THERMOS_2280 (A0A1J5TXR5)
  S-adenosyl-L-homocysteine + H2O = L-homocysteine + adenosine [RHEA:21708]
